Protein translocation > endoplasmic reticulum > co-translational insertion system > SRP (signal recognition particle) complex > component SRP54
Lonicera japonica, MapMan bin assignment (PLAZA 5.0)

Identifier: 23.3.1.1.5
Parent bin: Protein translocation > endoplasmic reticulum > co-translational insertion system > SRP (signal recognition particle) complex

Genes assigned to this bin (3):
- Lj9C498T12
- Lj5C74G15
- Lj6A67G12
